Ergosterol biosynthesis in Drepanopeziza brunnea f. sp. 'multigermtubi' MB_m1

Class: Steroid metabolism. Proteins placed by automatic annotation (unreviewed entries).

Other members. Genes: MBM_09870 (K1WII6)
